One subsystem of EMBL GEMs Thiocystis violascens DSM 198, a genome-scale metabolic model of Thiocystis violascens DSM 198: 3 reactions.
The model file names no subsystems; reactions are grouped by the subsystem or pathway that their identifiers have in BiGG, VMH, KEGG or MetaCyc, so a group may be only a fragment of its pathway.

reaction | equation | compartment | EC | gene rule | PMID
Deoxyadenosine kinase | ATP + Deoxyadenosine => ADP + DAMP + H+ | cytosol | 2.7.1.76 | - | -
Deoxyguanosine kinase | ATP + Deoxyguanosine => ADP + DGMP + H+ | cytosol | 2.7.1.113, 2.7.1.145, 2.7.1.74 | - | -
Gnnuc | Guanosine + H2O => Guanine + D-Ribose | cytosol | 3.2.2.8 | - | -

Subsystem: Purine metabolism